MapMan bin: Lipid metabolism > fatty acid biosynthesis > citrate shuttle > ATP-dependent citrate lyase heterodimer > beta chain
Species: Cardamine hirsuta
Database: MapMan bin assignment (PLAZA 5.0)
Identifier: 5.1.1.2.2
Parent bin: Lipid metabolism > fatty acid biosynthesis > citrate shuttle > ATP-dependent citrate lyase heterodimer

Genes assigned to this bin (2):
- CARHR081180
- CARHR182040
